# DNA damage response > base excision repair (BER) > methyladenine-DNA glycosylase (MAG)

Organism: Spirodela polyrhiza
Source: MapMan bin assignment (PLAZA 5.0)

Genes assigned to this bin (1):
- Spipo9G0044700

Identifier: 14.5.3
Parent bin: DNA damage response > base excision repair (BER)
